DNA replication in Salinibacterium xinjiangense

Class: Genetic information processing. Proteins placed by automatic annotation (unreviewed entries).

Member: ribonucleoside-diphosphate reductase (EC 1.17.4.1). Genes: SAMN06296378_0468 (A0A2C8YQW9), SAMN06296378_0470 (A0A2C8YQY0)
  a 2'-deoxyribonucleoside 5'-diphosphate + [thioredoxin]-disulfide + H2O = a ribonucleoside 5'-diphosphate + [thioredoxin]-dithiol [RHEA:23252]
